FMN biosynthesis in Cimex lectularius

Class: Cofactor biosynthesis. Proteins placed by automatic annotation (unreviewed entries).

Sub-pathway: FMN from riboflavin (ATP route)
Step 1 of 1: riboflavin kinase (EC 2.7.1.26). Genes: 106670229 (A0A8I6S9U2)
  riboflavin + ATP = FMN + ADP + H(+) [RHEA:14357]
